Inflorescence development

Organism: Dioscorea rotundata
Source: Plant Reactome R-DRO-8934088; GO: inflorescence development (GO:0010229)

Inferred computationally, by protein orthology, from the curated rice pathway; names of forms and residue numbers follow that pathway's proteins.

Part of: Reproductive structure development
Sub-pathways:
- Long day regulated expression of florigens
- Short day regulated expression of florigens
- Transition from vegetative to reproductive shoot apical meristem

Genes (sub-pathways included) (16): DRNTG_28375, DRNTG_29918, LOC120252801, LOC120264624, LOC120264853, LOC120265461, LOC120266966, LOC120273088, LOC120273535, LOC120275835, LOC120277363, LOC120278985, LOC120279609, LOC120280185, LOC120282028, LOC120283435